AGORA2 Corynebacterium ulcerans BR AD22: Pentose and glucuronate interconversions
Organism: Corynebacterium ulcerans BR AD22
12 reactions and 14 genes.

1. L-arabinitol:NADP oxidoreductase, EC 1.1.1.21
   L-arabinitol + NADP+ <-> L-arabinose + H+ + NADPH  (cytosol)
   Genes: CULC22_RS03310

2. L-arabinose isomerase, EC 5.3.1.4
   L-arabinose <-> L-Ribulose  (cytosol)
   Genes: CULC22_RS02845

3. D ribose aldose ketose isomerase
   D-ribose <-> D-ribulose  (cytosol)
   Genes: CULC22_RS11800

4. GDP-L-galactose phosphorylase
   phosphate + GDP-L-galactose <-> D-galactopyranose 1-phosphate + GDP + H+  (cytosol)
   Genes: WP_013912675.1

5. L-Galactono-1,4-lactone:oxygen 3-oxidoreductase
   L-Galactono-1,4-lactone + O2 <-> L-ascorbate + Hydrogen peroxide + H+  (cytosol)
   Genes: WP_013910727.1

6. D-Gluconate:NAD+ 5-oxidoreductase
   D-gluconate + NAD+ <-> 5-Dehydro-D-gluconate + H+ + NADH  (cytosol)
   Genes: WP_014835789.1

7. D-Galactono-1,4-lactone hydroxyacylhydrolase
   gamma-D-Galactonolactone + H2O <-> D-Galactonate + H+  (cytosol)
   Genes: WP_013911125.1

8. L-ribulose-5-phosphate 3-epimerase, EC 5.1.3.22, 5.-.-.-
   L-Ribulose 5-phosphate <-> L-Xylulose 5-phosphate  (cytosol)
   Genes: 945712.3.1271_38.peg

9. L-ribulose-phosphate 4-epimerase, EC 5.1.3.4
   L-Ribulose 5-phosphate <-> D-xylulose 5-phosphate(2-)  (cytosol)

10. UDPglucoseNAD+ oxidoreductase, EC 1.1.1.22
   H2O + 2 NAD+ + UDPglucose <-> 3 H+ + 2 NADH + UDP-D-glucuronate  (cytosol)
   Genes: CULC22_RS10930 or WP_013912501.1

11. UDPglucuronate 4-epimerase
   UDP-D-glucuronate <-> UDPgalacturonate  (cytosol)
   Genes: WP_013911283.1 or CULC22_RS04580

12. xylose isomerase, EC 5.3.1.5
   aldehydo-D-xylose <-> D-xylulose  (cytosol)
   Genes: CULC22_RS03485 or WP_013911068.1

Genes: CULC22_RS03310, CULC22_RS02845, CULC22_RS11800, WP_013912675.1, WP_013910727.1, WP_014835789.1, WP_013911125.1, 945712.3.1271_38.peg, CULC22_RS10930, WP_013912501.1, WP_013911283.1, CULC22_RS04580, CULC22_RS03485, WP_013911068.1